Protein biosynthesis > ribosome biogenesis > large ribosomal subunit (LSU) > LSU proteome > component RPL36
Acer truncatum, MapMan bin assignment (PLAZA 5.0)

Identifier: 17.1.2.1.37
Parent bin: Protein biosynthesis > ribosome biogenesis > large ribosomal subunit (LSU) > LSU proteome

Genes assigned to this bin (2):
- Atru.chr1.428
- Atru.chr5.458
